Clusters of the STRING functional association network
Organism: Mediterraneibacter gnavus

Mixed, incl. Amino acid transport, and Chromosome segregation: CDL25_01155, GCA_900067245_00449, GCA_900067245_00450, GCA_900067245_00451, GCA_900067245_00452, CDL25_01160, GCA_900067245_00944, GCA_900067245_00945, GCA_900067245_00946, GCA_900067245_01503, GCA_900067245_01504, CDL27_07725, CDL27_07730, GCA_900067245_01507, CDL24_00040, CDL27_16875, GCA_900067245_02374, CDL25_06920, uppP, CDL24_04755, CDL23_02920, glnQ, sfsA, CDL25_06885, CDL27_06340, CDL25_06875, CDL25_06870, CDL27_06325, CDL25_06860, CDL27_06315, def, CDL25_06840, CDL27_10035, CDL18_13545, glnQ-2, CDL27_10050, mutT, GCA_900067245_03494, CDL27_16660, CDL27_16655, CDL27_16650, GCA_900067245_03717, CDL27_07720
Mixed, incl. Amino acid transport, and Ligand-gated channel activity: CDL25_01155, GCA_900067245_00449, GCA_900067245_00450, GCA_900067245_00451, GCA_900067245_00452, CDL25_01160, CDL24_00040, CDL25_06920, uppP, CDL24_04755, CDL23_02920, glnQ, sfsA, CDL25_06885, CDL27_06340, CDL25_06875, CDL25_06870, CDL27_06325, CDL25_06860, CDL27_06315, def, CDL25_06840, CDL27_10035, CDL18_13545, glnQ-2, CDL27_10050, mutT, GCA_900067245_03494, CDL27_16660, CDL27_16655, CDL27_16650
Mixed, incl. Amino acid transport, and Ligand-gated channel activity: CDL25_01155, GCA_900067245_00449, GCA_900067245_00450, GCA_900067245_00451, GCA_900067245_00452, CDL25_01160, CDL24_00040, CDL24_04755, CDL23_02920, glnQ, CDL27_10035, CDL18_13545, glnQ-2, CDL27_10050, mutT, GCA_900067245_03494, CDL27_16660, CDL27_16655, CDL27_16650
Amino acid transport, and Ligand-gated channel activity: CDL25_01155, GCA_900067245_00449, GCA_900067245_00450, GCA_900067245_00451, GCA_900067245_00452, CDL24_04755, CDL23_02920, glnQ, CDL27_10035, CDL18_13545, glnQ-2
Amino acid ABC transporter, permease protein, 3-TM domain, and Solute-binding protein family 3/N-terminal domain of MltF: CDL24_04755, CDL23_02920, glnQ, CDL27_10035, CDL18_13545, glnQ-2
Mixed, incl. Ribosomal protein S1-like RNA-binding domain, and aminoacyl-tRNA editing activity: CDL27_00475, CDL25_01950, CDL27_00465, ybaK, CDL18_03730, pnp
Amino acid transport: CDL25_01155, GCA_900067245_00449, GCA_900067245_00450, GCA_900067245_00451, GCA_900067245_00452
Mixed, incl. NUDIX domain, and Helicase/UvrB, N-terminal: CDL27_10050, mutT, GCA_900067245_03494, CDL27_16660, CDL27_16655
Mixed, incl. NUDIX domain, and Peptide deformylase: sfsA, CDL25_06885, CDL27_06340, CDL25_06875, CDL25_06870, CDL27_06325, CDL25_06860, CDL27_06315, def, CDL25_06840
Mixed, incl. NUDIX domain, and Diacylglycerol/lipid kinase: sfsA, CDL25_06885, CDL27_06340, CDL25_06875, CDL25_06870
Mixed, incl. Peptide deformylase, and ABC-2 family transporter protein: CDL27_06325, CDL25_06860, CDL27_06315, def, CDL25_06840
Mixed, incl. HUH transposase Y2 type, and Integrase, catalytic domain: GCA_900067245_00944, GCA_900067245_00945, GCA_900067245_00946, GCA_900067245_01503, GCA_900067245_01504, CDL27_07725, CDL27_07730, GCA_900067245_01507, CDL27_16875, GCA_900067245_02374, GCA_900067245_03717, CDL27_07720
Mixed, incl. Transposase, IS801/IS1294, and Integrase, catalytic domain: GCA_900067245_01503, GCA_900067245_01504, CDL27_07725, CDL27_07730, GCA_900067245_01507
Import across plasma membrane, and PRD domain: ptsP, CDL18_00825, glmS, CDL25_12210, nagA, CDL27_01500, GCA_900067245_00891, CDL18_09850, CDL23_03370, pfkB, CDL18_07555, CDL27_13215, CDL18_14525, CDL27_14040, GCA_900067245_01436, GCA_900067245_01437, GCA_900067245_01438, GCA_900067245_01439, GCA_900067245_01440, GCA_900067245_01441, GCA_900067245_01442, GCA_900067245_01443, GCA_900067245_01444, GCA_900067245_01445, GCA_900067245_01446, GCA_900067245_01464, GCA_900067245_01465, GCA_900067245_01466, GCA_900067245_01467, GCA_900067245_01468, GCA_900067245_01469, GCA_900067245_01981, nagB, CDL18_04500, CDL18_04505, CDL20_10250, CDL18_02325, glmM, GCA_900067245_02595, CDL25_11440, CDL25_11505, CDL25_06750, CDL25_06675, GCA_900067245_02972, GCA_900067245_02973, GCA_900067245_02976, CDL27_02270, CDL18_10500, pfkB-2, GCA_900067245_03230, GCA_900067245_03231, CDL27_04195, CDL27_04400, CDL27_04405, GCA_900067245_03333, CDL27_04410, GCA_900067245_03767, CDL25_02035
Import across plasma membrane, and PRD domain: ptsP, CDL18_00825, glmS, CDL25_12210, nagA, CDL27_01500, GCA_900067245_00891, CDL18_09850, CDL23_03370, pfkB, CDL18_07555, CDL27_13215, CDL18_14525, CDL27_14040, GCA_900067245_01468, GCA_900067245_01981, nagB, CDL18_04500, CDL18_04505, CDL20_10250, CDL18_02325, glmM, GCA_900067245_02595, CDL25_11440, CDL25_11505, CDL25_06750, CDL25_06675, GCA_900067245_02972, GCA_900067245_02973, GCA_900067245_02976, CDL27_02270, CDL18_10500, pfkB-2, GCA_900067245_03230, GCA_900067245_03231, CDL27_04195, CDL27_04400, CDL27_04405, GCA_900067245_03333, CDL27_04410, GCA_900067245_03767, CDL25_02035
Import across plasma membrane, and PRD domain: ptsP, CDL18_00825, CDL25_12210, CDL27_01500, GCA_900067245_00891, CDL18_09850, CDL23_03370, pfkB, CDL18_07555, CDL27_13215, CDL18_14525, CDL27_14040, GCA_900067245_01468, GCA_900067245_01981, CDL18_04500, CDL18_04505, CDL20_10250, CDL18_02325, GCA_900067245_02595, CDL25_11440, CDL25_11505, CDL25_06750, CDL25_06675, GCA_900067245_02972, GCA_900067245_02973, GCA_900067245_02976, CDL27_02270, CDL18_10500, pfkB-2, GCA_900067245_03230, GCA_900067245_03231, CDL27_04195, CDL27_04405, GCA_900067245_03767, CDL25_02035
Import across plasma membrane, and ROK family: ptsP, CDL18_00825, CDL25_12210, CDL27_01500, GCA_900067245_00891, CDL18_09850, CDL23_03370, CDL27_13215, CDL18_14525, CDL27_14040, GCA_900067245_01981, CDL18_04500, CDL18_04505, CDL20_10250, CDL18_02325, GCA_900067245_02595, CDL25_11440, CDL25_11505, CDL25_06750, CDL25_06675, GCA_900067245_02972, GCA_900067245_02973, GCA_900067245_02976, CDL27_02270, CDL27_04195, CDL27_04405, GCA_900067245_03767, CDL25_02035
Phosphotransferase system, EIIB, and Phosphoenolpyruvate-dependent sugar phosphotransferase system, EIIA 1: CDL27_01500, GCA_900067245_00891, CDL23_03370, CDL27_13215, GCA_900067245_01981, CDL18_04505, GCA_900067245_02595, CDL25_11440, CDL25_11505, CDL25_06750, GCA_900067245_02972, GCA_900067245_02973, GCA_900067245_02976, CDL27_02270, CDL27_04405, GCA_900067245_03767
Phosphotransferase system, EIIB, and ROK family: CDL23_03370, CDL27_13215, CDL18_04505, CDL25_11505, CDL25_06750, GCA_900067245_02972, GCA_900067245_02973, CDL27_02270, CDL27_04405, GCA_900067245_03767
Phosphoenolpyruvate-dependent sugar phosphotransferase system, EIIA 1, and Phosphotransferase system, EIIB: CDL23_03370, CDL18_04505, CDL25_06750, GCA_900067245_02972, GCA_900067245_02973
Protein folding, and Serine protease: dnaJ, dnaK, grpE, hrcA, GCA_900067245_00679, ytvI, engB, lon, clpX, clpP, tig, CDL25_04370, groL, groS, CDL23_03175, CDL18_07835, CDL18_14365, CDL20_11470, CDL18_03940, CDL25_00050, CDL25_06235, clpB, CDL27_07745, CDL20_11900
Protein folding, and Peptidyl-proline modification: dnaJ, dnaK, grpE, hrcA, GCA_900067245_00679, groL, groS, CDL23_03175, CDL18_07835, CDL18_14365, CDL20_11470, CDL18_03940, CDL25_00050, CDL25_06235, clpB, CDL27_07745, CDL20_11900
Phosphocarrier protein HPr-like: ptsP, CDL18_00825, CDL25_12210, CDL18_09850, CDL27_14040, CDL18_02325
Phosphoenolpyruvate-dependent sugar phosphotransferase system, EIIA 2, and Lactose metabolism: pfkB, GCA_900067245_01468, CDL18_10500, pfkB-2, GCA_900067245_03230, GCA_900067245_03231
Unfolded protein binding, and Stress response: dnaJ, dnaK, grpE, hrcA, GCA_900067245_00679, groL, groS, CDL25_00050, CDL25_06235, CDL27_07745, CDL20_11900
Stress response, and Protein refolding: dnaJ, dnaK, grpE, hrcA, groL, groS
Mixed, incl. protein-N(PI)-phosphohistidine-sugar phosphotransferase activity, and Oxidoreductase activity, acting on X-H and Y-H to form an X-Y bond: GCA_900067245_01436, GCA_900067245_01437, GCA_900067245_01438, GCA_900067245_01439, GCA_900067245_01440, GCA_900067245_01441, GCA_900067245_01442, GCA_900067245_01443, GCA_900067245_01444, GCA_900067245_01445, GCA_900067245_01446, GCA_900067245_01464, GCA_900067245_01465, GCA_900067245_01466, GCA_900067245_01467, GCA_900067245_01469
protein-N(PI)-phosphohistidine-sugar phosphotransferase activity, and Oxidoreductase activity, acting on X-H and Y-H to form an X-Y bond: GCA_900067245_01436, GCA_900067245_01437, GCA_900067245_01438, GCA_900067245_01439, GCA_900067245_01440, GCA_900067245_01441, GCA_900067245_01466
Uncharacterized: GCA_900067245_01442, GCA_900067245_01443, GCA_900067245_01444, GCA_900067245_01445, GCA_900067245_01446
Mixed, incl. PTS system fructose IIA component, and D-glucosamine PTS permease activity: CDL25_11110, CDL27_08625, CDL27_16835, CDL27_08870, CDL18_07285, CDL27_08860, CDL23_03750, CDL27_08850, CDL25_11070, GCA_900067245_02189, GCA_900067245_02190, GCA_900067245_02191, GCA_900067245_02192, GCA_900067245_02193
Phosphotransferase system (PTS): CDL18_07285, CDL27_08860, CDL23_03750, CDL27_08850, CDL25_11070
Mixed, incl. CutC family, and PTS system fructose IIA component: GCA_900067245_02189, GCA_900067245_02190, GCA_900067245_02191, GCA_900067245_02192, GCA_900067245_02193
Mixed, incl. Regulation of RNA stability, and Transporter associated domain: GCA_900067245_02536, CDL20_07930, whiA, CDL18_08795, hprK
Mixed, incl. LacI-type HTH domain, and GntR, C-terminal: CDL18_00330, CDL25_01150, GCA_900067245_00545, CDL27_15325, CDL27_15320, CDL25_04170, CDL27_15310, CDL23_09675, CDL25_02850, CDL27_09195, CDL27_14935, CDL27_14940, GCA_900067245_01688, CDL18_04665, CDL18_02515, CDL27_09790, CDL25_11425, aroD, GCA_900067245_02593, CDL25_11435, CDL25_11445, CDL27_05910, CDL23_08275, CDL27_04265
LacI-type HTH domain, and Cellulase activity: CDL25_01150, GCA_900067245_00545, CDL23_09675, CDL27_09195, CDL27_14935, CDL27_14940, CDL18_04665, CDL27_09790, CDL25_11425, aroD, GCA_900067245_02593, CDL25_11435, CDL25_11445, CDL27_05910, CDL27_04265
LacI-type HTH domain: CDL25_01150, GCA_900067245_00545, CDL23_09675, CDL27_09195, CDL18_04665, CDL27_09790
Mixed, incl. Bacterial regulatory proteins, lacI family, and Cellulase activity: CDL27_14935, CDL27_14940, CDL25_11425, aroD, GCA_900067245_02593, CDL25_11435, CDL25_11445
GntR, C-terminal, and The UbiC transcription regulator-associated (UTRA) domain is a conserved ligand-binding domain that has a similar fold to PUBMED:12757941. It is believed to modulate activity of bacterial transcription factors in response to binding small molecules.: CDL18_00330, CDL27_15325, CDL25_02850, GCA_900067245_01688, CDL18_02515, CDL23_08275
Mixed, incl. THUMP domain, and Phosphodiesterase MJ0936/Vps29: CDL20_06880, CDL20_06875, CDL25_06765, CDL18_05160, GCA_900067245_02683, CDL25_06755, CDL27_06205
Mixed, incl. SIS domain, and Mannosamine metabolic process: GCA_900067245_00148, GCA_900067245_00149, GCA_900067245_00150, GCA_900067245_00151, CDL27_01360, ftsH-2, CDL25_06680
